A KEGG organism pathway
Organism: Apis cerana (Asiatic honeybee) (Eukaryotes > Animals > Insects > Hymenoptera)
Derived from the reference map by orthology, which does not show that the pathway is active here.

[Reaction sequence 1]
1. D-Mannose => D-Mannose 6-phosphate. ATP + D-Mannose <=> ADP + D-Mannose 6-phosphate (R01326, EC 2.7.1.1). Catalysed by hexokinase: 107999784, Hex-A (108000730).
2. D-Mannose 6-phosphate <=> D-Mannose 1-phosphate (R01818, EC 5.4.2.8). Catalysed by phosphomannomutase: Pmm2 (108000126).
3. D-Mannose 1-phosphate => GDP-mannose. GTP + D-Mannose 1-phosphate <=> Diphosphate + GDP-mannose (R00885, EC 2.7.7.13). Catalysed by mannose-1-phosphate guanylyltransferase: Gmppb (107995800), Gmppa (107999206).

[Reaction sequence 2]
1. GDP-mannose => GDP-4-dehydro-6-deoxy-D-mannose. GDP-mannose <=> GDP-4-dehydro-6-deoxy-D-mannose + H2O (R00888, EC 4.2.1.47). Catalysed by GDPmannose 4,6-dehydratase: Gmd (107999321).
2. GDP-4-dehydro-6-deoxy-D-mannose => GDP-L-fucose. GDP-L-fucose + NADP+ <=> GDP-4-dehydro-6-deoxy-D-mannose + NADPH + H+ (R05692, EC 1.1.1.271). Catalysed by GDP-L-fucose synthase: Gmer (107998354).

[Further reactions]
- D-Fructose 6-phosphate <=> D-Mannose 6-phosphate. D-Mannose 6-phosphate <=> D-Fructose 6-phosphate (R00772, EC 5.3.1.8). Catalysed by mannose-6-phosphate isomerase: Mpi (107995493).
- D-Fructose => D-Fructose 6-phosphate. ATP + D-Fructose <=> ADP + D-Fructose 6-phosphate (R00760, EC 2.7.1.1). Catalysed by hexokinase: 107999784, Hex-A.
- D-Fructose 6-phosphate => D-Fructose 1,6-bisphosphate. ATP + D-Fructose 6-phosphate <=> ADP + D-Fructose 1,6-bisphosphate (R00756, EC 2.7.1.11). Catalysed by 6-phosphofructokinase 1: Pfk (108003046), 107998867.
- D-Fructose 1,6-bisphosphate => D-Fructose 6-phosphate. D-Fructose 1,6-bisphosphate + H2O <=> D-Fructose 6-phosphate + Orthophosphate (R00762, EC 3.1.3.11). Catalysed by fructose-1,6-bisphosphatase I: fbp (107994224).
- D-Fructose 1,6-bisphosphate <=> D-Glyceraldehyde 3-phosphate. D-Fructose 1,6-bisphosphate <=> Glycerone phosphate + D-Glyceraldehyde 3-phosphate (R01068, EC 4.1.2.13). Catalysed by fructose-bisphosphate aldolase, class I: 107994714, Ald1 (107994885).
- D-Glyceraldehyde 3-phosphate <=> Glycerone phosphate (R01015, EC 5.3.1.1). Catalysed by triosephosphate isomerase (TIM): Tpi (108000338).
- beta-D-Fructose 2,6-bisphosphate => D-Fructose 6-phosphate. beta-D-Fructose 2,6-bisphosphate + H2O <=> D-Fructose 6-phosphate + Orthophosphate (R00763, EC 3.1.3.46). Catalysed by 6-phosphofructo-2-kinase / fructose-2,6-biphosphatase 3: 108000183; 6-phosphofructo-2-kinase / fructose-2,6-biphosphatase 2: Pfrx (107995926).
- D-Fructose => D-Fructose 1-phosphate. ATP + D-Fructose <=> ADP + D-Fructose 1-phosphate (R00866, EC 2.7.1.3). Catalysed by ketohexokinase: 107995754.
- D-Fructose 1-phosphate <=> Glycerone phosphate + D-Glyceraldehyde (R02568, EC 4.1.2.13). Catalysed by fructose-bisphosphate aldolase, class I: 107994714, Ald1.
- D-Glyceraldehyde => D-Glyceraldehyde 3-phosphate. ATP + D-Glyceraldehyde <=> ADP + D-Glyceraldehyde 3-phosphate (R01059, EC 2.7.1.28). Catalysed by triose/dihydroxyacetone kinase / FAD-AMP lyase (cyclizing): 107997413.
- beta-D-Fructose 2,6-bisphosphate => beta-D-Fructose 6-phosphate. beta-D-Fructose 2,6-bisphosphate + H2O <=> beta-D-Fructose 6-phosphate + Orthophosphate (R02731, EC 3.1.3.46). Catalysed by 6-phosphofructo-2-kinase / fructose-2,6-biphosphatase 3: 108000183.
- D-Sorbitol <=> D-Fructose. D-Sorbitol + NAD+ <=> D-Fructose + NADH + H+ (R00875, EC 1.1.1.14). Catalysed by L-iditol 2-dehydrogenase: 107999724.
- D-Sorbitol <=> alpha-D-Glucose. D-Sorbitol + NADP+ <=> alpha-D-Glucose + NADPH + H+ (R01787, EC 1.1.1.21). Catalysed by aldehyde reductase: 107996254, 107996296, 107996297.
- L-Fuconate => 2-Dehydro-3-deoxy-L-fuconate. L-Fuconate <=> 2-Dehydro-3-deoxy-L-fuconate + H2O (R03688, EC 4.2.1.68). Catalysed by L-fuconate dehydratase: 107997493.

Name of this pathway: Fructose and mannose metabolism - Apis cerana (Asiatic honeybee)
KEGG pathway acer00051
Class: Metabolism > Carbohydrate metabolism

[Modules complete in this genome]
- GDP-L-Fuc biosynthesis, GDP-Man => GDP-L-Fuc (M01016)
- GDP-Man biosynthesis, Man => GDP-Man (M01015)
- GDP-Man biosynthesis, Fru-6P => GDP-Man (M01000)
